A KEGG organism pathway
Organism: Corynebacterium aquilae (Prokaryotes > Bacteria > Actinomycetota > Corynebacterium)
Genes are placed on KEGG's reference pathway by orthology. The organism may not use every step.

Reaction sequence 1
(1) Very-long-chain acyl-CoA => Very-long-chain alpha-carboxyacyl-CoA. ATP + Very-long-chain acyl-CoA + HCO3- <=> ADP + Orthophosphate + Very-long-chain alpha-carboxyacyl-CoA (R13256, EC 6.4.1.-). Catalysed by acetyl-CoA/propionyl-CoA/long-chain acyl-CoA carboxylase, biotin carboxylase, biotin carboxyl carrier protein: CAQU_02660; long-chain acyl-CoA carboxylase carboxyl transferase subunit: CAQU_11835; propionyl-CoA/long-chain acyl-CoA carboxylase carboxyl transferase subunit: CAQU_02735, CAQU_02760; acyl-CoA carboxylase epsilon subunit: CAQU_02730.
(2) New starting compound: Meromycolic acid => Meromycoloyl-[acp Pks13]. ATP + Meromycolic acid + Acyl-carrier protein <=> AMP + Diphosphate + Meromycoloyl-[acp Pks13] (R13274, EC 6.2.1.-). Catalysed by fatty acyl-AMP ligase FadD32: CAQU_11845.
(3) Meromycoloyl-[acp Pks13] + Very-long-chain alpha-carboxyacyl-CoA + alpha,alpha-Trehalose => Trehalose mycolic-beta-ketoester. Meromycoloyl-[acp] + Very-long-chain alpha-carboxyacyl-CoA + alpha,alpha-Trehalose <=> Trehalose mycolic-beta-ketoester + CoA + CO2 + Acyl-carrier protein (R13275). Catalysed by polyketide synthase 13: CAQU_11840.
(4) Trehalose mycolic-beta-ketoester => Trehalose monomycolate. Trehalose monomycolate + NADP+ <=> Trehalose mycolic-beta-ketoester + NADPH + H+ (R13276). Catalysed by mycolic acid reductase: CAQU_09645.
(5) Trehalose monomycolate => Trehalose dimycolate. 2 Trehalose monomycolate <=> alpha,alpha-Trehalose + Trehalose dimycolate (R13277, EC 2.3.1.122). Catalysed by diacylglycerol O-acyltransferase / trehalose O-mycolyltransferase / mycolyltransferase Ag85: CAQU_00185, CAQU_11905.
(6) From the product of step 4: Trehalose monomycolate => mAGP. Trehalose monomycolate + AGP <=> alpha,alpha-Trehalose + mAGP (R13278, EC 2.3.1.-). Catalysed by diacylglycerol O-acyltransferase / trehalose O-mycolyltransferase / mycolyltransferase Ag85: CAQU_00185, CAQU_11905.
(7) From the product of step 4: Trehalose monomycolate + D-Glucose => Glucose monomycolate. Trehalose monomycolate + D-Glucose <=> alpha,alpha-Trehalose + Glucose monomycolate (R13280, EC 2.3.1.-). Catalysed by diacylglycerol O-acyltransferase / trehalose O-mycolyltransferase / mycolyltransferase Ag85: CAQU_00185, CAQU_11905.

Further reactions
  Acetyl-CoA => Malonyl-CoA. ATP + Acetyl-CoA + HCO3- <=> ADP + Orthophosphate + Malonyl-CoA (R00742, EC 6.4.1.2). Catalysed by acetyl-CoA/propionyl-CoA/long-chain acyl-CoA carboxylase, biotin carboxylase, biotin carboxyl carrier protein: CAQU_02660.
  Malonyl-CoA + Acyl-carrier protein => Malonyl-[acyl-carrier protein]. Malonyl-CoA + Acyl-carrier protein <=> CoA + Malonyl-[acyl-carrier protein] (R01626, EC 2.3.1.-). Catalysed by fatty acid synthase, bacteria type: CAQU_09750.
  Apo-[acyl-carrier protein] => Acyl-carrier protein. CoA + Apo-[acyl-carrier protein] <=> Adenosine 3',5'-bisphosphate + Acyl-carrier protein (R01625, EC 2.7.8.7). Catalysed by holo-[acyl-carrier protein] synthase: CAQU_09745; enterobactin synthetase component D / holo-[acyl-carrier protein] synthase: CAQU_07585.

Other genes on the map
  /: holo-[acyl-carrier protein] synthase [EC:6.3.2.14 2.7.8.7]

This pathway is Mycolic acid biosynthesis - Corynebacterium aquilae.
KEGG pathway caqu00074
Class: Metabolism > Lipid metabolism

Modules complete in this genome
  Mycolic acid biosynthesis, meromycolic acid + alpha-carboxyacyl-CoA + trehalose => TMM => TDM/mAGP/GMM (M00887)
